Glutamate metabolism in Deinococcus apachensis DSM 19763
Subsystem of EMBL GEMs Deinococcus apachensis DSM 19763, a genome-scale metabolic model of Deinococcus apachensis DSM 19763. It holds 3 reactions and 4 genes.
The model file names no subsystems; reactions are grouped by the subsystem or pathway that their identifiers have in BiGG, VMH, KEGG or MetaCyc, so a group may be only a fragment of its pathway.

1. Glutamine synthetase (GLNS), EC 6.3.1.2
   ATP + L-Glutamate + Ammonium => ADP + L-Glutamine + H+ + Phosphate  (cytosol)
   Genes: WP_019585592.1 or WP_019585593.1

2. Glutamate dehydrogenase  NAD (GLUDxi), EC 1.4.1.4
   L-Glutamate + H2O + NAD+ => 2-Oxoglutarate + H+ + NADH + Ammonium  (cytosol)
   Genes: WP_019585007.1 or WP_026332192.1

3. Glutamate dehydrogenase (NADP) (GLUDy), EC 1.4.1.4
   L-Glutamate + H2O + NADP+ <=> 2-Oxoglutarate + H+ + NADPH + Ammonium  (cytosol)
   Genes: WP_019585007.1

Genes: WP_019585592.1, WP_019585593.1, WP_019585007.1, WP_026332192.1